EMBL GEMs Peanut witches broom phytoplasma NTU2011: Sterol Biosynthesis
Organism: Peanut witches broom phytoplasma NTU2011
3 reactions.
The model file names no subsystems; reactions are grouped by the subsystem or pathway that their identifiers have in BiGG, VMH, KEGG or MetaCyc, so a group may be only a fragment of its pathway.

1. Mevalonate kinase  utp, EC 2.7.1.36
   UTP + R Mevalonate → H+ + UDP + R 5 Phosphomevalonate  (cytosol)

2. Phosphomevalonate kinase, EC 2.7.4.2
   ATP + R 5 Phosphomevalonate → ADP + R 5 Diphosphomevalonate  (cytosol)

3. Diphosphomevalonate decarboxylase, EC 4.1.1.33
   ATP + R 5 Diphosphomevalonate → ADP + CO2 + Isopentenyl diphosphate + Phosphate  (cytosol)